TLR4, MD-2, TIRAP, TOLLIP, PKR, MYD88, IRAK complex

Organism: Mus musculus

Subunits
Toll-like receptor 4 (Tlr4, UniProt Q9Z203). Cooperates with LY96 and CD14 to mediate the innate immune response to bacterial lipopolysaccharide (LPS) (PubMed:9851930, PubMed:9989976, PubMed:20133493). Acts via MYD88, TIRAP and TRAF6, leading to NF-kappa-B activation, cytokine secretion and the inflammatory response (PubMed:24380872). Also involved in LPS-independent inflammatory responses triggered by free fatty acids, such as palmitate. In complex with TLR6, promotes sterile inflammation in monocytes/macrophages in response to oxidized low-density lipoprotein (oxLDL) or amyloid-beta 42. In this context, the initial signal is provided by oxLDL- or amyloid-beta 42-binding to CD36. This event induces the formation of a heterodimer of TLR4 and TLR6, which is rapidly internalized and triggers inflammatory response, leading to the NF-kappa-B-dependent production of CXCL1, CXCL2 and CCL9 cytokines, via MYD88 signaling pathway, and CCL5 cytokine, via TICAM1 signaling pathway, as well as IL1B secretion. Binds electronegative LDL (LDL(-)) and mediates the cytokine release induced by LDL(-) (By similarity).
Lymphocyte antigen 96 (Ly96, UniProt Q9JHF9). Binds bacterial lipopolysaccharide (LPS) (PubMed:22532668). Cooperates with TLR4 in the innate immune response to bacterial lipopolysaccharide (LPS), and with TLR2 in the response to cell wall components from Gram-positive and Gram-negative bacteria. Enhances TLR4-dependent activation of NF-kappa-B. Cells expressing both LY96 and TLR4, but not TLR4 alone, respond to LPS (PubMed:10725698).
Toll-interacting protein (Tollip, UniProt Q9D5P5). Component of the signaling pathway of IL-1 and Toll-like receptors. Inhibits cell activation by microbial products. Recruits IRAK1 to the IL-1 receptor complex. Inhibits IRAK1 phosphorylation and kinase activity. Connects the ubiquitin pathway to autophagy by functioning as a ubiquitin-ATG8 family adapter and thus mediating autophagic clearance of ubiquitin conjugates. The TOLLIP-dependent selective autophagy pathway plays an important role in clearance of cytotoxic polyQ proteins aggregates (By similarity).
Interferon-induced, double-stranded RNA-activated protein kinase (Eif2ak2, UniProt Q62026), EC 2.7.11.1, 2.7.10.2. IFN-induced dsRNA-dependent serine/threonine-protein kinase which plays a key role in the innate immune response to viral infection and is also involved in the regulation of signal transduction, apoptosis, cell proliferation and differentiation. Exerts its antiviral activity on a wide range of DNA and RNA viruses including west nile virus (WNV), sindbis virus (SV), foot-and-mouth virus (FMDV), semliki Forest virus (SFV) and lymphocytic choriomeningitis virus (LCMV). Inhibits viral replication via phosphorylation of the alpha subunit of eukaryotic initiation factor 2 (EIF2S1), this phosphorylation impairs the recycling of EIF2S1 between successive rounds of initiation leading to inhibition of translation which eventually results in shutdown of cellular and viral protein synthesis. Also phosphorylates other substrates including p53/TP53, PPP2R5A, DHX9, ILF3 and IRS1. In addition to serine/threonine-protein kinase activity, also has tyrosine-protein kinase activity and phosphorylates CDK1 at 'Tyr-4' upon DNA damage, facilitating its ubiquitination and proteosomal degradation. Either as an adapter protein and/or via its kinase activity, can regulate various signaling pathways (p38 MAP kinase, NF-kappa-B and insulin signaling pathways) and transcription factors (JUN, STAT1, STAT3, IRF1, ATF3) involved in the expression of genes encoding proinflammatory cytokines and IFNs. Activates the NF-kappa-B pathway via interaction with IKBKB and TRAF family of proteins and activates the p38 MAP kinase pathway via interaction with MAP2K6. Can act as both a positive and negative regulator of the insulin signaling pathway (ISP). Negatively regulates ISP by inducing the inhibitory phosphorylation of insulin receptor substrate 1 (IRS1) at 'Ser-312' and positively regulates ISP via phosphorylation of PPP2R5A which activates FOXO1, which in turn up-regulates the expression of insulin receptor substrate 2 (IRS2). Can regulate NLRP3 inflammasome assembly and the activation of NLRP3, NLRP1, AIM2 and NLRC4 inflammasomes. Can trigger apoptosis via FADD-mediated activation of CASP8. Plays a role in the regulation of the cytoskeleton by binding to gelsolin (GSN), sequestering the protein in an inactive conformation away from actin. Regulates proliferation, differentiation and survival of hematopoietic stem/progenitor cells, induction of cytokines and chemokines and plays a role in cortex-dependent memory consolidation.
Myeloid differentiation primary response protein MyD88 (Myd88, UniProt O35916). Adapter protein involved in the Toll-like receptor and IL-1 receptor signaling pathway in the innate immune response (PubMed:9697844). Acts via IRAK1, IRAK2, IRF7 and TRAF6, leading to NF-kappa-B activation, cytokine secretion and the inflammatory response (PubMed:9575168, PubMed:9697844). Increases IL-8 transcription. Involved in IL-18-mediated signaling pathway (PubMed:9697844). Isoform 2 is defective in its ability to induce IRAK phosphorylation and NF-kappa-B activation and can function as a negative regulator of activation by IL-1 or lipopolysaccharide (LPS) (PubMed:11909531). Activates IRF1 resulting in its rapid migration into the nucleus to mediate an efficient induction of IFN-beta, NOS2/INOS, and IL12A genes (PubMed:17018642). MyD88-mediated signaling in intestinal epithelial cells is crucial for maintenance of gut homeostasis and controls the expression of the antimicrobial lectin REG3G in the small intestine (PubMed:17635956, PubMed:21998396). Mediates leukocyte recruitment at the inflammatory site (PubMed:18941239).
Interleukin-1 receptor-associated kinase 1 (Irak1, UniProt Q6Y3Z6), EC 2.7.11.1. Serine/threonine-protein kinase that plays a critical role in initiating innate immune response against foreign pathogens. Involved in Toll-like receptor (TLR) and IL-1R signaling pathways. Is rapidly recruited by MYD88 to the receptor-signaling complex upon TLR activation. Association with MYD88 leads to IRAK1 phosphorylation by IRAK4 and subsequent autophosphorylation and kinase activation. Phosphorylates E3 ubiquitin ligases Pellino proteins (PELI1, PELI2 and PELI3) to promote pellino-mediated polyubiquitination of IRAK1. Then, the ubiquitin-binding domain of IKBKG/NEMO binds to polyubiquitinated IRAK1 bringing together the IRAK1-MAP3K7/TAK1-TRAF6 complex and the NEMO-IKKA-IKKB complex. In turn, MAP3K7/TAK1 activates IKKs (CHUK/IKKA and IKBKB/IKKB) leading to NF-kappa-B nuclear translocation and activation. Alternatively, phosphorylates TIRAP to promote its ubiquitination and subsequent degradation. Phosphorylates the interferon regulatory factor 7 (IRF7) to induce its activation and translocation to the nucleus, resulting in transcriptional activation of type I IFN genes, which drive the cell in an antiviral state. When sumoylated, translocates to the nucleus and phosphorylates STAT3 (By similarity).
Toll/interleukin-1 receptor domain-containing adapter protein (Tirap, UniProt Q91ZW0). Adapter involved in the TLR2 and TLR4 signaling pathways in the innate immune response. Acts via IRAK2 and TRAF-6, leading to the activation of NF-kappa-B, MAPK1, MAPK3 and JNK, and resulting in cytokine secretion and the inflammatory response (By similarity). Positively regulates the production of TNF-alpha and interleukin-6 (By similarity).

Regulation
Monocyte differentiation antigen CD14 activates (+) TLR4, MD-2, TIRAP, TOLLIP, PKR, MYD88, IRAK complex
TLR4, MD-2, TIRAP, TOLLIP, PKR, MYD88, IRAK complex activates (+) TNF receptor-associated factor 6